Sphingolipid metabolism in unclassified Oscillospiraceae (metagenomic species pangenome msp_0612)
Subsystem of Gut microbiome atlas model msp_0612, a genome-scale metabolic model of unclassified Oscillospiraceae (metagenomic species pangenome msp_0612). It holds 7 reactions.
The model file names no subsystems; reactions are grouped by the subsystem or pathway that their identifiers have in BiGG, VMH, KEGG or MetaCyc, so a group may be only a fragment of its pathway.

1. beta-D-Galactosyl-1,4-beta-D-glucosylceramide galactohydrolase, EC 3.2.1.23
   H2O + LacCer -> beta D-Galactose + Glucocerebroside  (cytosol)

2. D-Glucosyl-N-acylsphingosine glucohydrolase, EC 3.2.1.45
   H2O + Glucocerebroside -> D-Glucose + Ceramide  (cytosol)

3. Acylneuraminyl hydrolase, EC 3.2.1.18
   H2O + GM4 -> Neu5Ac + Cerebroside  (cytosol)

4. 3-sn-phosphatidate phosphohydrolase, EC 3.1.3.4, 3.1.3.-
   H2O + Sphinganine 1-phosphate -> Phosphate + H+ + Sphinganine  (cytosol)

5. Sulfatide sulfohydrolase, EC 3.1.6.1, 3.1.6.8
   H2O + Sulfatide -> Sulfate + H+ + Cerebroside  (cytosol)

6. beta-D-Galactosyl-1,4-beta-D-glucosylceramide galactohydrolase, EC 3.2.1.23
   H2O + LacCer -> Galactose + Glucocerebroside  (cytosol)

7. Digalactosylceramide galactohydrolase, EC 3.2.1.22
   H2O + Digalactosylceramide -> Galactose + Cerebroside  (cytosol)